Organism: Streptomyces cyaneogriseus subsp. noncyanogenus. Proteins placed by automatic annotation (unreviewed entries).

Sub-pathway: L-methionine from S-methyl-5-thio-alpha-D-ribose 1-phosphate
Step 1 of 6: S-methyl-5-thioribose-1-phosphate isomerase (EC 5.3.1.23). Genes: mtnA (TU94_13140, A0A0C5G271)
  5-(methylsulfanyl)-alpha-D-ribose 1-phosphate = 5-(methylsulfanyl)-D-ribulose 1-phosphate [RHEA:19989]

Pathway: L-methionine biosynthesis via salvage pathway (amino-acid biosynthesis) in Streptomyces cyaneogriseus subsp. noncyanogenus.
